Organism: Clostridium sartagoforme AAU1. Proteins placed by automatic annotation (unreviewed entries).

Member: purine-nucleoside phosphorylase (EC 2.4.2.1). Genes: A500_07299 (R9CBL5)
  a purine 2'-deoxy-D-ribonucleoside + phosphate = a purine nucleobase + 2-deoxy-alpha-D-ribose 1-phosphate [RHEA:36431]

Pathway: purine nucleoside salvage (purine metabolism) in Clostridium sartagoforme AAU1.
